Protein biosynthesis > ribosome biogenesis > rRNA biosynthesis > ITS2 rRNA removal > rRNA processing factor (APUM24)
Vaccinium macrocarpon, MapMan bin assignment (PLAZA 5.0)

Identifier: 17.1.1.9.3
Parent bin: Protein biosynthesis > ribosome biogenesis > rRNA biosynthesis > ITS2 rRNA removal

Genes assigned to this bin (1):
- vmacro08098
